Peptidoglycan biosynthesis - Streptomyces mobaraensis
KEGG pathway smob00550
Organism: Streptomyces mobaraensis (Prokaryotes > Bacteria > Actinomycetota > Streptomyces)
The steps and any description are KEGG's general ones. This genome's genes are matched to them by orthology.
Only part of this genome's gene assignments is listed here.
Class: Metabolism > Glycan biosynthesis and metabolism

[Reactions]
- UDP-N-acetyl-alpha-D-glucosamine => UDP-N-acetyl-3-(1-carboxyvinyl)-D-glucosamine. Phosphoenolpyruvate + UDP-N-acetyl-alpha-D-glucosamine <=> UDP-N-acetyl-3-(1-carboxyvinyl)-D-glucosamine + Orthophosphate (R00660, EC 2.5.1.7). Catalysed by UDP-N-acetylglucosamine 1-carboxyvinyltransferase: murA (J7W19_12000), J7W19_16810, J7W19_24845.
- UDP-N-acetyl-3-(1-carboxyvinyl)-D-glucosamine => UDP-N-acetylmuramate. UDP-N-acetylmuramate + NAD+ <=> UDP-N-acetyl-3-(1-carboxyvinyl)-D-glucosamine + NADH + H+ (R03191, EC 1.3.1.98). Catalysed by UDP-N-acetylmuramate dehydrogenase: J7W19_14040.
- UDP-N-acetylmuramate => UDP-N-acetylmuramoyl-L-alanine. ATP + UDP-N-acetylmuramate + L-Alanine <=> ADP + Orthophosphate + UDP-N-acetylmuramoyl-L-alanine (R03193, EC 6.3.2.8). Catalysed by UDP-N-acetylmuramate--alanine ligase: J7W19_25150.
- UDP-N-acetylmuramoyl-L-alanine => UDP-N-acetylmuramoyl-L-alanyl-D-glutamate. ATP + UDP-N-acetylmuramoyl-L-alanine + D-Glutamate <=> ADP + Orthophosphate + UDP-N-acetylmuramoyl-L-alanyl-D-glutamate (R02783, EC 6.3.2.9). Catalysed by UDP-N-acetylmuramoylalanine--D-glutamate ligase: J7W19_08150.
- UDP-N-acetylmuramoyl-L-alanyl-gamma-D-glutamyl-L-lysine + D-Alanyl-D-alanine => UDPMurNAc(oyl-L-Ala-D-gamma-Glu-L-Lys-D-Ala-D-Ala). ATP + UDP-N-acetylmuramoyl-L-alanyl-gamma-D-glutamyl-L-lysine + D-Alanyl-D-alanine <=> ADP + Orthophosphate + UDPMurNAc(oyl-L-Ala-D-gamma-Glu-L-Lys-D-Ala-D-Ala) (R04573, EC 6.3.2.10). Catalysed by UDP-N-acetylmuramoyl-tripeptide--D-alanyl-D-alanine ligase: murF (J7W19_08160).
- UDPMurNAc(oyl-L-Ala-D-gamma-Glu-L-Lys-D-Ala-D-Ala) + di-trans,poly-cis-Undecaprenyl phosphate => MurAc(oyl-L-Ala-D-gamma-Glu-L-Lys-D-Ala-D-Ala)-diphospho-undecaprenol. UDPMurNAc(oyl-L-Ala-D-gamma-Glu-L-Lys-D-Ala-D-Ala) + di-trans,poly-cis-Undecaprenyl phosphate <=> UMP + MurAc(oyl-L-Ala-D-gamma-Glu-L-Lys-D-Ala-D-Ala)-diphospho-undecaprenol (R05629, EC 2.7.8.13). Catalysed by phospho-N-acetylmuramoyl-pentapeptide-transferase: J7W19_08155.
- MurAc(oyl-L-Ala-D-gamma-Glu-L-Lys-D-Ala-D-Ala)-diphospho-undecaprenol => Undecaprenyl-diphospho-N-acetylmuramoyl-(N-acetylglucosamine)-L-alanyl-gamma-D-glutamyl-L-lysyl-D-alanyl-D-alanine. MurAc(oyl-L-Ala-D-gamma-Glu-L-Lys-D-Ala-D-Ala)-diphospho-undecaprenol + UDP-N-acetyl-alpha-D-glucosamine <=> Undecaprenyl-diphospho-N-acetylmuramoyl-(N-acetylglucosamine)-L-alanyl-gamma-D-glutamyl-L-lysyl-D-alanyl-D-alanine + UDP (R05662, EC 2.4.1.227). Catalysed by UDP-N-acetylglucosamine--N-acetylmuramyl-(pentapeptide) pyrophosphoryl-undecaprenol N-acetylglucosamine transferase: murG (J7W19_08140).
- Undecaprenyl-diphospho-N-acetylmuramoyl-(N-acetylglucosamine)-L-alanyl-gamma-D-glutamyl-L-lysyl-D-alanyl-D-alanine => Undecaprenyl-diphospho-N-acetylmuramoyl-(N-acetylglucosamine)-L-alanyl-D-isoglutaminyl-L-lysyl-D-alanyl-D-alanine. ATP + Undecaprenyl-diphospho-N-acetylmuramoyl-(N-acetylglucosamine)-L-alanyl-gamma-D-glutamyl-L-lysyl-D-alanyl-D-alanine + Ammonia <=> ADP + Orthophosphate + Undecaprenyl-diphospho-N-acetylmuramoyl-(N-acetylglucosamine)-L-alanyl-D-isoglutaminyl-L-lysyl-D-alanyl-D-alanine (R05030, EC 6.3.5.13). Catalysed by lipid II isoglutaminyl synthase (glutamine-hydrolysing): J7W19_30480; lipid II isoglutaminyl synthase (glutamine-hydrolysing): J7W19_30485.
- UDP-N-acetylmuramoyl-L-alanyl-D-glutamate => UDP-N-acetylmuramoyl-L-alanyl-gamma-D-glutamyl-meso-2,6-diaminopimelate. ATP + UDP-N-acetylmuramoyl-L-alanyl-D-glutamate + meso-2,6-Diaminoheptanedioate <=> ADP + Orthophosphate + UDP-N-acetylmuramoyl-L-alanyl-gamma-D-glutamyl-meso-2,6-diaminopimelate (R02788, EC 6.3.2.13). Catalysed by UDP-N-acetylmuramoyl-L-alanyl-D-glutamate--2,6-diaminopimelate ligase: J7W19_08165.
- UDP-N-acetylmuramoyl-L-alanyl-gamma-D-glutamyl-meso-2,6-diaminopimelate + D-Alanyl-D-alanine => UDP-N-acetylmuramoyl-L-alanyl-D-glutamyl-6-carboxy-L-lysyl-D-alanyl-D-alanine. ATP + UDP-N-acetylmuramoyl-L-alanyl-gamma-D-glutamyl-meso-2,6-diaminopimelate + D-Alanyl-D-alanine <=> ADP + Orthophosphate + UDP-N-acetylmuramoyl-L-alanyl-D-glutamyl-6-carboxy-L-lysyl-D-alanyl-D-alanine (R04617, EC 6.3.2.10). Catalysed by UDP-N-acetylmuramoyl-tripeptide--D-alanyl-D-alanine ligase: murF.
- UDP-N-acetylmuramoyl-L-alanyl-D-glutamyl-6-carboxy-L-lysyl-D-alanyl-D-alanine + di-trans,poly-cis-Undecaprenyl phosphate => Undecaprenyl-diphospho-N-acetylmuramoyl-L-alanyl-D-glutamyl-meso-2,6-diaminopimeloyl-D-alanyl-D-alanine. UDP-N-acetylmuramoyl-L-alanyl-D-glutamyl-6-carboxy-L-lysyl-D-alanyl-D-alanine + di-trans,poly-cis-Undecaprenyl phosphate <=> UMP + Undecaprenyl-diphospho-N-acetylmuramoyl-L-alanyl-D-glutamyl-meso-2,6-diaminopimeloyl-D-alanyl-D-alanine (R05630, EC 2.7.8.13). Catalysed by phospho-N-acetylmuramoyl-pentapeptide-transferase: J7W19_08155.
- Undecaprenyl-diphospho-N-acetylmuramoyl-L-alanyl-D-glutamyl-meso-2,6-diaminopimeloyl-D-alanyl-D-alanine => Undecaprenyl-diphospho-N-acetylmuramoyl-(N-acetylglucosamine)-L-alanyl-D-glutamyl-meso-2,6-diaminopimeloyl-D-alanyl-D-alanine. Undecaprenyl-diphospho-N-acetylmuramoyl-L-alanyl-D-glutamyl-meso-2,6-diaminopimeloyl-D-alanyl-D-alanine + UDP-N-acetyl-alpha-D-glucosamine <=> Undecaprenyl-diphospho-N-acetylmuramoyl-(N-acetylglucosamine)-L-alanyl-D-glutamyl-meso-2,6-diaminopimeloyl-D-alanyl-D-alanine + UDP (R05032, EC 2.4.1.227). Catalysed by UDP-N-acetylglucosamine--N-acetylmuramyl-(pentapeptide) pyrophosphoryl-undecaprenol N-acetylglucosamine transferase: murG.
- UDP-N-acetyl-3-(1-carboxyvinyl)-D-glucosamine => UDP-N-acetylmuramate. UDP-N-acetylmuramate + NADP+ <=> UDP-N-acetyl-3-(1-carboxyvinyl)-D-glucosamine + NADPH + H+ (R03192, EC 1.3.1.98). Catalysed by UDP-N-acetylmuramate dehydrogenase: J7W19_14040.
- D-Alanine <=> D-Alanyl-D-alanine. ATP + 2 D-Alanine <=> ADP + Orthophosphate + D-Alanyl-D-alanine (R01150, EC 6.3.2.4). Catalysed by D-alanine-D-alanine ligase: J7W19_23355, J7W19_27275.
- trans,trans-Farnesyl diphosphate => di-trans,poly-cis-Undecaprenyl diphosphate. trans,trans-Farnesyl diphosphate + 8 Isopentenyl diphosphate <=> di-trans,poly-cis-Undecaprenyl diphosphate + 8 Diphosphate (R06447, EC 2.5.1.31). Catalysed by undecaprenyl diphosphate synthase: J7W19_10215.
- di-trans,poly-cis-Undecaprenyl diphosphate => di-trans,poly-cis-Undecaprenyl phosphate. di-trans,poly-cis-Undecaprenyl diphosphate + H2O <=> di-trans,poly-cis-Undecaprenyl phosphate + Orthophosphate (R05627, EC 3.6.1.27). Catalysed by undecaprenyl-diphosphatase: J7W19_18370.

[Other genes on the map]
- J7W19_08170: penicillin-binding protein 2 [K03587; EC 3.4.16.4]
- ftsW (J7W19_08145): putative lipid II flippase FtsW [K03588; EC 2.4.99.28]
- J7W19_15855: FtsW/RodA/SpoVE family cell cycle protein [K03588; EC 2.4.99.28]
- J7W19_20710: penicillin-binding protein [K05366; EC 2.4.99.28, 3.4.16.4]
- mrdA (J7W19_10560): penicillin-binding protein 2 [K05515; EC 3.4.16.4]
- mrdA (J7W19_22135): penicillin-binding protein 2 [K05515; EC 3.4.16.4]
- rodA (J7W19_10555): rod shape-determining protein RodA [K05837; EC 2.4.99.28]
- J7W19_13395: D-alanyl-D-alanine carboxypeptidase [K07258; EC 3.4.16.4]
- J7W19_19945: D-alanyl-D-alanine carboxypeptidase [K07258; EC 3.4.16.4]
- J7W19_22140: D-alanyl-D-alanine carboxypeptidase [K07258; EC 3.4.16.4]
- J7W19_29890: D-alanyl-D-alanine carboxypeptidase [K07258; EC 3.4.16.4]
- J7W19_30625: D-alanyl-D-alanine carboxypeptidase [K07258; EC 3.4.16.4]
- dacB (J7W19_17965): D-alanyl-D-alanine carboxypeptidase/D-alanyl-D-alanine-endopeptidase [K07259; EC 3.4.16.4, 3.4.21.-]
